IMP biosynthesis via salvage pathway in Aspergillus pseudonomiae

Class: Purine metabolism. Proteins placed by automatic annotation (unreviewed entries).

Other members. Genes: BDV37DRAFT_50488 (A0A5N7CTZ7)
